One subsystem of AGORA2 Hafnia alvei ERR2221402, a genome-scale metabolic model of Hafnia alvei ERR2221402, version 2.01: 18 reactions and 13 genes.
Reactions are grouped by the subsystem they have in other AGORA2 strains.

- Maltose + maltotriose -> D-glucose + Maltotetraose in the cytoplasm. Amylomaltase (maltotriose) (EC 2.4.1.25), encoded by ERR2221402.contigs.RAST.CDS.280.
- H2O + alpha-Methyl-D-glucoside <-> D-glucose + methanol in the cytoplasm. beta-glucosidase (methyl-alpha-D-glucoside) (EC 3.2.1.21), encoded by ERR2221402.contigs.RAST.CDS.2790 or ERR2221402.contigs.RAST.CDS.484.
- H2O + beta-Methylglucoside <-> D-glucose + methanol in the cytoplasm. beta-glucosidase (EC 3.2.1.21), encoded by ERR2221402.contigs.RAST.CDS.484 or ERR2221402.contigs.RAST.CDS.2790.
- Maltose + Maltotetraose -> D-glucose + maltopentaose in the cytoplasm. Amylomaltase (maltotetraose) (EC 2.4.1.25), encoded by ERR2221402.contigs.RAST.CDS.280.
- Maltose + maltopentaose -> D-glucose + Maltohexaose in the cytoplasm. Amylomaltase (maltopentaose) (EC 2.4.1.25), encoded by ERR2221402.contigs.RAST.CDS.280.
- Maltose + Maltohexaose -> D-glucose + maltoheptaose in the cytoplasm. Amylomaltase (maltohexaose) (EC 2.4.1.25), encoded by ERR2221402.contigs.RAST.CDS.280.
- maltoheptaose + phosphate <-> D-Glucose 1-phosphate + Maltohexaose in the cytoplasm. Maltodextrin phosphorylase (maltoheptaose) (EC 2.4.1.1), encoded by ERR2221402.contigs.RAST.CDS.281.
- maltopentaose + phosphate <-> D-Glucose 1-phosphate + Maltotetraose in the cytoplasm. Maltodextrin phosphorylase (maltopentaose) (EC 2.4.1.1), encoded by ERR2221402.contigs.RAST.CDS.281.
- Maltohexaose + phosphate <-> D-Glucose 1-phosphate + maltopentaose in the cytoplasm. Maltodextrin phosphorylase (maltohexaose) (EC 2.4.1.1), encoded by ERR2221402.contigs.RAST.CDS.281.
- cellobiose + H2O -> 2 D-glucose in the cytoplasm. 1,4-beta-D-Glucan glucohydrolase (EC 3.2.1.21), encoded by ERR2221402.contigs.RAST.CDS.484 or ERR2221402.contigs.RAST.CDS.2790.
- H2O + Sucrose 6-phosphate -> D-Fructose + D-Glucose 6-phosphate in the cytoplasm. beta-fructofuranosidase (EC 3.2.1.26), encoded by ERR2221402.contigs.RAST.CDS.4155.
- ADP alpha-D-glucoside(2-) -> ADP + Glycogen + H+ in the cytoplasm. glycogen synthase (ADPGlc) (EC 2.4.1.21), encoded by ERR2221402.contigs.RAST.CDS.276.
- Glycogen + phosphate -> D-Glucose 1-phosphate in the cytoplasm. glycogen phosphorylase, encoded by ERR2221402.contigs.RAST.CDS.281 or ERR2221402.contigs.RAST.CDS.275.
- H2O + Maltose -> 2 D-glucose in the cytoplasm. Alpha-Glucosidase (EC 3.2.1.20), encoded by ERR2221402.contigs.RAST.CDS.1635 or ERR2221402.contigs.RAST.CDS.3180.
- H2O + Maltose 6-phosphate -> D-Glucose 6-phosphate + D-glucose in the cytoplasm. maltose-6-phosphate hydrolase (EC 3.2.1.122), encoded by ERR2221402.contigs.RAST.CDS.2913.
- Acetyl-CoA + Maltose <-> Acetyl-maltose + CoA in the cytoplasm. maltose O-acetyltransferase (EC 2.3.1.79), encoded by ERR2221402.contigs.RAST.CDS.1749.
- H2O + alpha,alpha-Trehalose 6-phosphate -> D-Glucose 6-phosphate + D-glucose in the cytoplasm. trehalose-6-phosphate hydrolase (EC 3.2.1.93), encoded by ERR2221402.contigs.RAST.CDS.2909.
- H2O + UDPglucose -> D-Glucose 1-phosphate + 2 H+ + UMP in the cytoplasm. UDPglucose Pyrophosphohydrolase (EC 3.6.1.45, 3.6.1.8, 3.6.1.9), encoded by ERR2221402.contigs.RAST.CDS.3274.

Subsystem: Starch and sucrose metabolism